beta-Alanine metabolism - Candida orthopsilosis
KEGG pathway cot00410
Organism: Candida orthopsilosis (Eukaryotes > Fungi > Ascomycetes > Pichiomycetes)
Projected from a reference pathway through KEGG orthologs, so not all of it need apply to this organism.
Class: Metabolism > Metabolism of other amino acids

Malonate semialdehyde pathway, propanoyl-CoA => acetyl-CoA (module M00013, complete in this genome)
1) Propanoyl-CoA <=> Propenoyl-CoA. Propanoyl-CoA + Oxygen <=> Propenoyl-CoA + Hydrogen peroxide (R12356, EC 1.3.3.6). Catalysed by acyl-CoA oxidase: CORT_0C01430, CORT_0C01540.
2) Propenoyl-CoA <=> 3-Hydroxypropionyl-CoA. 3-Hydroxypropionyl-CoA <=> Propenoyl-CoA + H2O (R03045, EC 4.2.1.-). Catalysed by multifunctional beta-oxidation protein: CORT_0D06520.
3) 3-Hydroxypropionyl-CoA <=> 3-Hydroxypropanoate. 3-Hydroxypropanoate + CoA <=> 3-Hydroxypropionyl-CoA + H2O (R03158, EC 3.1.2.4). Catalysed by 3-hydroxyisobutyryl-CoA hydrolase: CORT_0B09780.
4) 3-Hydroxypropanoate <=> 3-Oxopropanoate. 3-Hydroxypropanoate + NAD+ <=> 3-Oxopropanoate + NADH + H+ (R01608, EC 1.1.1.59). Catalysed by 3-hydroxyisobutyrate/3-hydroxypropionate dehydrogenase: CORT_0F02180.
5) 3-Oxopropanoate => Acetyl-CoA. 3-Oxopropanoate + CoA + NAD+ <=> Acetyl-CoA + CO2 + NADH + H+ (R00705, EC 1.2.1.18, 1.2.1.27). Catalysed by malonate-semialdehyde dehydrogenase (acetylating) / methylmalonate-semialdehyde dehydrogenase: CORT_0B01050. Alternatively: 3-Oxopropanoate + CoA + NADP+ <=> Acetyl-CoA + CO2 + NADPH + H+ (R00706, EC 1.2.1.18). Catalysed by malonate-semialdehyde dehydrogenase (acetylating) / methylmalonate-semialdehyde dehydrogenase: CORT_0B01050.

Further reactions
  beta-Alanine <=> 3-Oxopropanoate. beta-Alanine + 2-Oxoglutarate <=> 3-Oxopropanoate + L-Glutamate (R00908, EC 2.6.1.19). Catalysed by 4-aminobutyrate aminotransferase / (S)-3-amino-2-methylpropionate transaminase: CORT_0A10390, CORT_0A10730.
  beta-Alanine => Pantothenate. ATP + (R)-Pantoate + beta-Alanine <=> AMP + Diphosphate + Pantothenate (R02473, EC 6.3.2.1). Catalysed by pantoate--beta-alanine ligase: CORT_0A01080.
  L-Aspartate => beta-Alanine. L-Aspartate <=> beta-Alanine + CO2 (R00489, EC 4.1.1.15). Catalysed by glutamate decarboxylase: CORT_0A04600, CORT_0D07340.
  Spermine => Spermidine + 3-Aminopropanal. Spermine + Oxygen + H2O <=> Spermidine + 3-Aminopropanal + Hydrogen peroxide (R09076, EC 1.5.3.17). Catalysed by polyamine oxidase: CORT_0G01470, CORT_0G01480.
  3-Aminopropanal => beta-Alanine. 3-Aminopropanal + NAD+ + H2O <=> beta-Alanine + NADH + H+ (R00904, EC 1.2.1.3). Catalysed by aldehyde dehydrogenase (NAD+): CORT_0A11550, CORT_0B10550, CORT_0D04080, CORT_0G03110.
  4-Aminobutyraldehyde => 4-Aminobutanoate. 4-Aminobutyraldehyde + NAD+ + H2O <=> 4-Aminobutanoate + NADH + H+ (R02549, EC 1.2.1.3). Catalysed by aldehyde dehydrogenase (NAD+): CORT_0A11550, CORT_0B10550, CORT_0D04080, CORT_0G03110.
  1,3-Diaminopropane => 3-Aminopropanal. 1,3-Diaminopropane + Oxygen + H2O <=> 3-Aminopropanal + Ammonia + Hydrogen peroxide (R03139, EC 1.4.3.21). Catalysed by primary-amine oxidase: CORT_0A10990, CORT_0B05660.
  Spermidine => 3-Aminopropanal. Spermidine + Oxygen + H2O <=> Putrescine + 3-Aminopropanal + Hydrogen peroxide (R09077, EC 1.5.3.17). Catalysed by polyamine oxidase: CORT_0G01470, CORT_0G01480.

Modules complete in this genome
  Malonate semialdehyde pathway, propanoyl-CoA => acetyl-CoA (M00013)
